7-cyano-7-deazaguanine biosynthesis in Ochrobactrum soli

Class: Purine metabolism. Proteins placed by automatic annotation (unreviewed entries).

Member: 6-carboxytetrahydropterin synthase (EC 4.1.2.50). Genes: queD (HKX02_03865, A0A849KPR7)
  7,8-dihydroneopterin 3'-triphosphate + H2O = 6-carboxy-5,6,7,8-tetrahydropterin + triphosphate + acetaldehyde + 2 H(+) [RHEA:27966]
Member: 7-carboxy-7-deazaguanine synthase (EC 4.3.99.3). Genes: queE (HKX02_03860, A0A849KG31)
  6-carboxy-5,6,7,8-tetrahydropterin + H(+) = 7-carboxy-7-carbaguanine + NH4(+) [RHEA:27974]
Member: 7-cyano-7-deazaguanine synthase (EC 6.3.4.20). Genes: queC (HKX02_03870, A0A849KCZ9)
  7-carboxy-7-carbaguanine + NH4(+) + 2 ATP = 7-cyano-7-carbaguanine + 2 AMP + 2 diphosphate + 2 H(+) [RHEA:27982]
